# Chromatin organisation > organelle machinery > SWI-B chromatin-remodeling complexes > component SWIB

Organism: Lonicera japonica
Source: MapMan bin assignment (PLAZA 5.0)

Genes assigned to this bin (2):
- Lj5A217G84
- Lj4C138G6

Identifier: 12.6.1.1
Parent bin: Chromatin organisation > organelle machinery > SWI-B chromatin-remodeling complexes
